Nitrate reduction (assimilation) in Rhodococcus erythropolis PR4

Class: Nitrogen metabolism. Proteins placed by automatic annotation (unreviewed entries).

Member: assimilatory sulfite reductase (ferredoxin) (EC 1.8.7.1). Genes: nirB (RER_22070, C0ZX30)
  hydrogen sulfide + 6 oxidized [2Fe-2S]-[ferredoxin] + 3 H2O = sulfite + 6 reduced [2Fe-2S]-[ferredoxin] + 7 H(+) [RHEA:23132]
